Organism: Gossypium raimondii
Source: PlantRegMap
Method: promoter scan with the factor's binding motif, no further support

Genes with the motif in their promoter (723):
Gorai.006G193900 Gorai.006G124400 Gorai.004G086900 Gorai.012G184100 Gorai.011G267000 Gorai.008G073200 Gorai.006G116600 Gorai.006G025100 Gorai.010G189500 Gorai.N013900 Gorai.008G016700 Gorai.002G088300 Gorai.005G156900 Gorai.012G038300 Gorai.008G035100 Gorai.005G200400 Gorai.004G256000 Gorai.004G251600 Gorai.006G045500 Gorai.012G085100 Gorai.003G113500 Gorai.001G063800 Gorai.007G181800 Gorai.010G034600 Gorai.010G074000
Gorai.004G053500 Gorai.010G046100 Gorai.003G071500 Gorai.010G026200 Gorai.008G166400 Gorai.001G103700 Gorai.004G058800 Gorai.010G057800 Gorai.008G144500 Gorai.001G271200 Gorai.006G140100 Gorai.003G185000 Gorai.001G074300 Gorai.013G020100 Gorai.006G074300 Gorai.010G026300 Gorai.011G031800 Gorai.006G178600 Gorai.011G091700 Gorai.011G222500 Gorai.006G107300 Gorai.006G200500 Gorai.007G148300 Gorai.003G144300 Gorai.008G011800
Gorai.N024400 Gorai.009G246500 Gorai.011G159200 Gorai.003G051800 Gorai.004G167400 Gorai.004G276100 Gorai.012G114700 Gorai.011G062500 Gorai.010G116200 Gorai.003G135000 Gorai.009G072500 Gorai.013G223000 Gorai.011G083900 Gorai.010G075500 Gorai.009G330500 Gorai.004G184900 Gorai.001G276800 Gorai.008G119300 Gorai.005G200300 Gorai.003G015300 Gorai.006G183000 Gorai.007G056900 Gorai.012G003400 Gorai.010G001100 Gorai.006G138900
Gorai.011G235900 Gorai.004G175800 Gorai.004G218200 Gorai.003G145000 Gorai.008G113700 Gorai.013G139600 Gorai.007G245600 Gorai.001G026900 Gorai.006G066000 Gorai.010G003000 Gorai.003G051000 Gorai.009G248100 Gorai.006G212200 Gorai.001G248500 Gorai.011G085400 Gorai.012G009200 Gorai.001G166500 Gorai.001G029800 Gorai.008G118200 Gorai.011G121800 Gorai.008G057100 Gorai.004G181500 Gorai.013G044700 Gorai.005G105400 Gorai.006G009600
Gorai.010G210800 Gorai.001G080800 Gorai.011G263500 Gorai.003G017300 Gorai.009G307600 Gorai.002G265000 Gorai.006G269200 Gorai.002G027300 Gorai.006G204400 Gorai.006G148000 Gorai.003G009300 Gorai.004G132600 Gorai.007G232500 Gorai.013G049600 Gorai.009G284000 Gorai.011G130900 Gorai.008G091900 Gorai.008G147100 Gorai.004G177600 Gorai.003G031700 Gorai.010G017300 Gorai.012G132200 Gorai.003G146200 Gorai.010G123000 Gorai.009G348600
Gorai.007G039200 Gorai.009G021800 Gorai.004G184500 Gorai.001G160600 Gorai.009G189300 Gorai.002G097900 Gorai.006G236700 Gorai.004G210400 Gorai.005G150900 Gorai.002G054300 Gorai.008G079100 Gorai.004G052200 Gorai.008G253800 Gorai.010G104200 Gorai.005G208500 Gorai.013G155100 Gorai.001G045600 Gorai.012G134100 Gorai.012G069000 Gorai.013G043500 Gorai.007G301100 Gorai.005G066600 Gorai.002G100400 Gorai.001G160300 Gorai.009G027800
Gorai.005G099700 Gorai.006G100400 Gorai.002G075800 Gorai.013G264600 Gorai.010G250700 Gorai.013G214100 Gorai.004G076500 Gorai.004G065400 Gorai.002G116100 Gorai.004G227100 Gorai.006G099700 Gorai.001G213300 Gorai.008G072600 Gorai.006G265200 Gorai.007G090400 Gorai.013G176500 Gorai.005G172100 Gorai.012G030700 Gorai.013G228100 Gorai.007G027100 Gorai.005G005300 Gorai.001G232800 Gorai.009G234800 Gorai.008G127000 Gorai.007G089000
Gorai.004G202200 Gorai.009G114500 Gorai.001G033500 Gorai.011G083000 Gorai.013G056800 Gorai.010G226700 Gorai.001G276600 Gorai.002G091000 Gorai.007G165400 Gorai.007G105800 Gorai.002G011700 Gorai.009G181200 Gorai.004G065900 Gorai.003G001700 Gorai.001G271300 Gorai.004G035500 Gorai.002G093200 Gorai.004G190500 Gorai.002G207300 Gorai.013G190800 Gorai.007G012500 Gorai.007G176900 Gorai.008G043000 Gorai.007G089400 Gorai.009G189700
Gorai.007G314700 Gorai.012G133100 Gorai.005G258300 Gorai.001G186000 Gorai.013G223100 Gorai.006G188100 Gorai.002G156900 Gorai.010G047700 Gorai.010G221800 Gorai.013G143500 Gorai.007G115100 Gorai.007G152500 Gorai.004G247600 Gorai.002G113100 Gorai.001G072900 Gorai.008G269600 Gorai.009G182400 Gorai.004G191700 Gorai.008G137100 Gorai.008G141100 Gorai.005G000900 Gorai.009G377600 Gorai.008G153400 Gorai.012G087900 Gorai.001G081800
Gorai.003G078800 Gorai.005G046300 Gorai.010G052400 Gorai.009G318200 Gorai.013G050600 Gorai.007G132800 Gorai.009G007000 Gorai.001G075700 Gorai.004G267300 Gorai.009G332400 Gorai.012G060800 Gorai.007G199100 Gorai.010G118400 Gorai.010G081400 Gorai.013G106700 Gorai.008G074000 Gorai.001G252600 Gorai.010G125300 Gorai.009G032700 Gorai.004G039100 Gorai.011G243800 Gorai.006G105500 Gorai.003G015600 Gorai.009G175200 Gorai.007G202900
Gorai.007G223100 Gorai.004G144100 Gorai.009G112600 Gorai.008G275900 Gorai.010G081100 Gorai.010G001000 Gorai.N002200 Gorai.003G113300 Gorai.012G109200 Gorai.009G022200 Gorai.013G133100 Gorai.001G269900 Gorai.010G004600 Gorai.003G077100 Gorai.007G210800 Gorai.009G003500 Gorai.005G202800 Gorai.009G250300 Gorai.001G209800 Gorai.011G210800 Gorai.011G136400 Gorai.003G078900 Gorai.002G149100 Gorai.013G080800 Gorai.012G082400
Gorai.005G221800 Gorai.006G093500 Gorai.007G127900 Gorai.002G024200 Gorai.009G288700 Gorai.011G207000 Gorai.011G094800 Gorai.002G098000 Gorai.005G045200 Gorai.008G203300 Gorai.010G130400 Gorai.004G000100 Gorai.001G207100 Gorai.009G186600 Gorai.008G072500 Gorai.010G122900 Gorai.001G232600 Gorai.011G004100 Gorai.012G114800 Gorai.005G269500 Gorai.012G023400 Gorai.004G088200 Gorai.012G077900 Gorai.007G126000 Gorai.003G119900
Gorai.012G002700 Gorai.007G307600 Gorai.006G207000 Gorai.002G045000 Gorai.007G165600 Gorai.010G068900 Gorai.010G078400 Gorai.010G118700 Gorai.012G158500 Gorai.008G028800 Gorai.006G274800 Gorai.007G044900 Gorai.006G105100 Gorai.004G228600 Gorai.008G117500 Gorai.003G007900 Gorai.001G167200 Gorai.N003300 Gorai.005G165500 Gorai.010G071300 Gorai.003G151000 Gorai.009G157500 Gorai.006G270700 Gorai.009G320800 Gorai.001G135000
Gorai.003G129400 Gorai.010G048700 Gorai.013G099300 Gorai.004G285900 Gorai.003G012500 Gorai.009G025600 Gorai.004G259000 Gorai.009G243700 Gorai.011G084400 Gorai.013G202900 Gorai.006G239000 Gorai.001G130000 Gorai.012G018400 Gorai.002G174500 Gorai.007G014500 Gorai.002G083100 Gorai.006G217500 Gorai.010G018200 Gorai.009G030000 Gorai.012G160500 Gorai.002G020400 Gorai.006G111900 Gorai.009G351300 Gorai.006G101400 Gorai.009G111700
Gorai.007G204000 Gorai.011G030200 Gorai.007G102000 Gorai.010G029600 Gorai.002G051700 Gorai.003G073500 Gorai.001G108500 Gorai.009G025100 Gorai.008G128500 Gorai.001G275200 Gorai.005G243500 Gorai.006G051200 Gorai.009G162200 Gorai.009G145900 Gorai.007G147900 Gorai.008G022900 Gorai.004G049700 Gorai.005G076500 Gorai.006G265100 Gorai.003G089300 Gorai.001G166400 Gorai.013G156900 Gorai.007G040600 Gorai.012G006900 Gorai.010G151100
Gorai.004G232500 Gorai.008G044400 Gorai.004G284900 Gorai.009G275200 Gorai.010G137400 Gorai.008G261800 Gorai.011G242400 Gorai.003G107900 Gorai.013G084400 Gorai.009G416000 Gorai.005G191700 Gorai.008G054600 Gorai.013G159500 Gorai.006G181000 Gorai.009G297400 Gorai.003G086400 Gorai.009G412100 Gorai.013G069500 Gorai.009G282100 Gorai.013G129800 Gorai.010G245800 Gorai.013G259800 Gorai.013G065200 Gorai.008G050400 Gorai.006G200300
Gorai.008G003100 Gorai.003G023900 Gorai.013G037700 Gorai.013G084700 Gorai.004G012900 Gorai.006G006200 Gorai.009G092100 Gorai.009G455900 Gorai.011G005500 Gorai.013G173700 Gorai.003G125700 Gorai.005G252500 Gorai.007G278300 Gorai.001G249300 Gorai.013G155600 Gorai.002G182000 Gorai.004G049400 Gorai.013G218900 Gorai.010G134900 Gorai.010G061800 Gorai.002G190900 Gorai.008G131800 Gorai.007G376100 Gorai.005G181500 Gorai.009G418900
Gorai.001G164300 Gorai.001G136800 Gorai.001G225500 Gorai.009G210700 Gorai.009G456100 Gorai.011G204800 Gorai.006G110400 Gorai.004G119800 Gorai.006G198800 Gorai.011G022500 Gorai.003G068400 Gorai.011G062900 Gorai.007G079900 Gorai.012G086600 Gorai.013G061000 Gorai.013G044600 Gorai.013G083400 Gorai.013G035900 Gorai.009G270800 Gorai.009G007400 Gorai.007G370300 Gorai.012G012400 Gorai.006G123200 Gorai.011G033500 Gorai.009G455800
Gorai.011G133000 Gorai.005G211600 Gorai.013G218100 Gorai.006G254700 Gorai.013G254900 Gorai.001G155900 Gorai.004G053800 Gorai.007G095800 Gorai.007G127400 Gorai.009G456200 Gorai.009G214000 Gorai.010G095500 Gorai.004G061100 Gorai.008G136400 Gorai.001G139100 Gorai.011G047000 Gorai.007G104400 Gorai.006G215400 Gorai.002G023800 Gorai.010G206000 Gorai.007G244200 Gorai.004G259100 Gorai.008G241800 Gorai.012G003100 Gorai.012G072600
Gorai.002G149300 Gorai.007G015000 Gorai.002G233300 Gorai.013G084600 Gorai.009G082500 Gorai.001G166700 Gorai.008G274100 Gorai.002G011800 Gorai.008G091100 Gorai.009G212800 Gorai.006G116900 Gorai.011G089900 Gorai.009G398300 Gorai.002G097500 Gorai.004G236700 Gorai.003G075400 Gorai.009G211100 Gorai.006G080600 Gorai.005G148400 Gorai.003G021300 Gorai.009G085000 Gorai.010G099300 Gorai.009G289100 Gorai.002G071500 Gorai.012G093100
Gorai.004G239000 Gorai.002G213600 Gorai.012G182200 Gorai.006G267200 Gorai.005G037000 Gorai.009G153200 Gorai.005G216400 Gorai.009G179500 Gorai.002G100800 Gorai.008G144100 Gorai.003G162100 Gorai.008G260200 Gorai.005G108800 Gorai.002G216500 Gorai.009G003700 Gorai.013G082600 Gorai.012G033800 Gorai.004G077600 Gorai.009G055600 Gorai.011G262000 Gorai.009G229700 Gorai.005G013000 Gorai.003G008900 Gorai.007G203400 Gorai.003G038400
Gorai.007G018500 Gorai.001G258800 Gorai.012G013800 Gorai.001G146200 Gorai.009G259500 Gorai.004G025900 Gorai.001G198600 Gorai.007G039500 Gorai.006G006100 Gorai.002G245900 Gorai.003G078000 Gorai.008G103800 Gorai.013G186200 Gorai.011G168300 Gorai.008G034200 Gorai.003G058400 Gorai.002G012800 Gorai.010G201900 Gorai.001G224100 Gorai.005G215700 Gorai.007G000300 Gorai.011G087500 Gorai.001G251500 Gorai.009G092600 Gorai.001G232700
Gorai.011G130500 Gorai.011G292700 Gorai.013G182100 Gorai.001G089300 Gorai.006G155500 Gorai.007G081200 Gorai.005G051300 Gorai.009G114300 Gorai.006G043600 Gorai.001G276700 Gorai.008G194400 Gorai.009G109800 Gorai.006G151600 Gorai.005G147900 Gorai.010G046600 Gorai.003G083600 Gorai.008G028600 Gorai.010G066300 Gorai.007G374200 Gorai.008G256000 Gorai.009G160100 Gorai.012G123500 Gorai.008G034400 Gorai.005G151500 Gorai.002G149900
Gorai.007G039100 Gorai.013G166800 Gorai.008G266700 Gorai.003G105800 Gorai.009G403400 Gorai.003G147300 Gorai.013G148000 Gorai.007G103300 Gorai.008G285700 Gorai.009G393900 Gorai.008G222600 Gorai.011G002900 Gorai.006G020300 Gorai.001G066600 Gorai.004G288300 Gorai.001G208300 Gorai.001G114300 Gorai.002G016900 Gorai.004G223900 Gorai.002G013600 Gorai.003G070700 Gorai.008G075900 Gorai.007G038300 Gorai.010G168900 Gorai.007G076700
Gorai.006G167500 Gorai.011G230500 Gorai.012G066100 Gorai.002G241300 Gorai.001G162800 Gorai.006G119500 Gorai.007G138100 Gorai.007G084400 Gorai.007G165100 Gorai.009G090500 Gorai.005G208900 Gorai.007G339500 Gorai.009G042800 Gorai.002G121900 Gorai.004G214700 Gorai.009G191800 Gorai.007G375000 Gorai.009G381300 Gorai.002G183600 Gorai.011G240600 Gorai.004G210600 Gorai.008G262800 Gorai.008G231100 Gorai.005G131200 Gorai.003G029600
Gorai.007G339400 Gorai.006G097300 Gorai.002G109700 Gorai.007G186800 Gorai.001G156900 Gorai.001G187000 Gorai.002G125700 Gorai.004G233400 Gorai.012G123300 Gorai.007G216300 Gorai.002G192700 Gorai.002G155200 Gorai.013G174600 Gorai.004G035600 Gorai.009G220300 Gorai.006G192400 Gorai.001G017300 Gorai.013G022800 Gorai.009G026300 Gorai.001G163000 Gorai.003G047900 Gorai.008G195400 Gorai.010G233100 Gorai.011G187700 Gorai.012G169200
Gorai.008G178500 Gorai.005G132600 Gorai.008G171300 Gorai.009G159600 Gorai.012G029300 Gorai.010G223900 Gorai.002G014600 Gorai.003G166000 Gorai.007G371000 Gorai.010G129300 Gorai.013G263400 Gorai.009G245100 Gorai.001G156400 Gorai.009G348400 Gorai.005G206000 Gorai.009G032800 Gorai.009G348500 Gorai.005G221600 Gorai.010G077100 Gorai.004G230400 Gorai.008G049200 Gorai.002G248300 Gorai.006G168700 Gorai.007G107200 Gorai.008G255200
Gorai.010G093400 Gorai.013G271900 Gorai.009G125000 Gorai.009G179300 Gorai.003G092300 Gorai.006G155400 Gorai.013G077700 Gorai.008G136800 Gorai.013G053500 Gorai.008G028900 Gorai.005G243300 Gorai.010G023500 Gorai.013G044900 Gorai.002G051300 Gorai.008G256600 Gorai.010G233600 Gorai.007G334400 Gorai.009G378700 Gorai.009G090800 Gorai.013G124200 Gorai.009G326000 Gorai.008G153800 Gorai.010G083000 Gorai.011G070100 Gorai.004G067100
Gorai.007G009000 Gorai.002G216000 Gorai.004G174100 Gorai.002G000900 Gorai.007G105500 Gorai.008G274900 Gorai.007G379800 Gorai.004G011100 Gorai.008G084500 Gorai.002G203500 Gorai.010G252600 Gorai.009G147700 Gorai.007G182300 Gorai.013G145500 Gorai.004G047700 Gorai.008G068900 Gorai.012G179800 Gorai.012G019100 Gorai.013G152400 Gorai.005G108000 Gorai.003G135200 Gorai.005G109500 Gorai.006G160000

Regulon: Gorai.009G357700 targets
